Organism: Ostreococcus lucimarinus
Source: MapMan bin assignment (Mercator4 X4, Ensembl Plants 39)

Class XI (1):
OSTLU_40911

MadA adaptor (1):
- OSTLU_94113 (hypothetical protein)

MadB adaptor (1):
OSTLU_28900

MapMan bin: Cytoskeleton > microfilament network > myosin microfilament-based motor protein activities
Identifier: 20.2.4
Parent bin: Cytoskeleton > microfilament network
Child terms with annotated genes: Cytoskeleton > microfilament network > myosin microfilament-based motor protein activities > class XI myosin (1); Cytoskeleton > microfilament network > myosin microfilament-based motor protein activities > MadA myosin adaptor protein (1); Cytoskeleton > microfilament network > myosin microfilament-based motor protein activities > MadB myosin adaptor protein (1)
